Glycerophospholipid metabolism in Aurantiacibacter xanthus

Class: Membrane lipid metabolism. Proteins placed by automatic annotation (unreviewed entries).

Member: glycerol-3-phosphate dehydrogenase [NAD(P)(+)] (EC 1.1.1.94); glycerol-3-phosphate dehydrogenase (NAD(+)) (EC 1.1.1.8). Genes: gpsA (D2V17_16185, A0A3A1P4U6)
  sn-glycerol 3-phosphate + NAD(+) = dihydroxyacetone phosphate + NADH + H(+) [RHEA:11092]
  sn-glycerol 3-phosphate + NADP(+) = dihydroxyacetone phosphate + NADPH + H(+) [RHEA:11096]
